Organism: Brassica oleracea
Source: MapMan bin assignment (PLAZA 5.0)

Genes assigned to this bin (7):
BolC6t35839H, BolC9t55990H, BolC3t21379H, BolC1t04786H, BolC6t36568H, BolC7t40660H, BolC3t17092H

MapMan bin: Protein biosynthesis > ribosome biogenesis > large ribosomal subunit (LSU) > LSU proteome > component RPL37
Identifier: 17.1.2.1.39
Parent bin: Protein biosynthesis > ribosome biogenesis > large ribosomal subunit (LSU) > LSU proteome
